Organism: Marvinbryantia formatexigens DSM 14469. Proteins placed by automatic annotation (unreviewed entries).

Sub-pathway: isocitrate from oxaloacetate
Step 1 of 2: citrate synthase (unknown stereospecificity) (EC 2.3.3.16); citrate (Si)-synthase (EC 2.3.3.1). Genes: BRYFOR_05148 (C6L958), BRYFOR_06825 (C6LDX6)
  oxaloacetate + acetyl-CoA + H2O = citrate + CoA + H(+) [RHEA:16845]

Not placed at a step:
Other members. Genes: BRYFOR_07324 (C6LFC2), BRYFOR_08698 (C6LJ64)

Pathway: tricarboxylic acid cycle (carbohydrate metabolism) in Marvinbryantia formatexigens DSM 14469.
